# Photosynthesis > photorespiration > glycerate:glycolate transporter

Organism: Utricularia gibba
Source: MapMan bin assignment (PLAZA 5.0)

Genes assigned to this bin (1):
- unitig_747.g21935

Identifier: 1.3.8
Parent bin: Photosynthesis > photorespiration
